EMBL GEMs Gordonia sputi NBRC 100414: Methionine Metabolism
Organism: Gordonia sputi NBRC 100414
16 reactions and 13 genes.
The model file names no subsystems; reactions are grouped by the subsystem or pathway that their identifiers have in BiGG, VMH, KEGG or MetaCyc, so a group may be only a fragment of its pathway.

- Acetyl-CoA + L-Homoserine <=> Coenzyme A + O Acetyl L homoserine in the cytosol. Homoserine O trans acetylase (EC 2.3.1.31), encoded by WP_005207890.1.
- L-Cysteine + O Acetyl L homoserine => Acetate + L-Cystathionine + H+ in the cytosol. Metb1 (EC 2.5.1.48), no gene assigned.
- L-Cystathionine + H2O => L-Homocysteine + Ammonium + Pyruvate in the cytosol. Cystathionine b-lyase (EC 4.4.1.8), encoded by WP_005207889.1.
- S-Adenosyl-L-homocysteine + H2O <=> Adenosine + L-Homocysteine in the cytosol. Adenosylhomocysteinase (EC 3.3.1.1), encoded by WP_039856658.1.
- L-Homocysteine + L-Serine => L-Cystathionine + H2O in the cytosol. Cystathionine beta synthase (EC 4.2.1.22), encoded by WP_005202088.1.
- S-Adenosyl-L-methionine + L-Homocysteine => S-Adenosyl-L-homocysteine + H+ + L-Methionine in the cytosol. Homocysteine S-methyltransferase (EC 2.1.1.10), encoded by WP_005204664.1.
- S-Adenosyl-L-homocysteine + H2O => Adenine + S-Ribosyl-L-homocysteine in the cytosol. S-adenosylhomocysteine nucleosidase (EC 3.2.2.9), encoded by WP_005207703.1.
- ATP + H2O + L-Methionine => S-Adenosyl-L-methionine + Phosphate + Diphosphate in the cytosol. Methionine adenosyltransferase (EC 2.5.1.6), encoded by WP_005202699.1.
- Hydrogen peroxide + L-Methionine => H2O + L-Methionine Sulfoxide in the cytosol. Methionine oxidation (spontaneous), spontaneous (no gene).
- L-Methionine Sulfoxide + Reduced thioredoxin => H2O + L-Methionine + Oxidized thioredoxin in the cytosol. L-methionine-S-oxide reductase (EC 1.8.4.14), encoded by WP_005207236.1 or WP_005207237.1.
- Hydrogen peroxide + L-Methionine => H2O + L-methionine-R-sulfoxide in the cytosol. Methionine oxidation 2 (spontaneous), spontaneous (no gene).
- L-methionine-R-sulfoxide + Reduced thioredoxin => H2O + L-Methionine + Oxidized thioredoxin in the cytosol. L-methionine-R-sulfoxide reductase (EC 1.8.4.14), encoded by WP_005201900.1 or WP_005207236.1.
- 5-Methyltetrahydrofolate + L-Homocysteine => H+ + L-Methionine + 5,6,7,8-Tetrahydrofolate in the cytosol. Methionine synthase (EC 2.1.1.13), encoded by WP_005202919.1.
- L-Homoserine + Succinyl-CoA => Coenzyme A + O-Succinyl-L-homoserine in the cytosol. Homoserine O-succinyltransferase (EC 2.3.1.46), no gene assigned.
- L-Cysteine + O-Succinyl-L-homoserine => L-Cystathionine + H+ + Succinate in the cytosol. O-succinylhomoserine lyase (L-cysteine) (EC 2.5.1.48), encoded by WP_005202086.1 and WP_005207569.1.
- H2O + O-Succinyl-L-homoserine => 2-Oxobutanoate + H+ + Ammonium + Succinate in the cytosol. O succinylhomoserine lyase  elimination   reversible (EC 4.2.99.9), encoded by WP_005202086.1 and WP_005207569.1.

Genes: WP_039856658.1, WP_005207703.1, WP_005207889.1, WP_005202088.1, WP_005204664.1, WP_005207890.1, WP_005202699.1, WP_005202919.1, WP_005207236.1, WP_005207237.1, WP_005201900.1, WP_005202086.1, WP_005207569.1